Dimethylallyl diphosphate biosynthesis in Diaporthe helianthi

Class: Isoprenoid biosynthesis. Proteins placed by automatic annotation (unreviewed entries).

Sub-pathway: dimethylallyl diphosphate from isopentenyl diphosphate
Step 1 of 1: isopentenyl-diphosphate Delta-isomerase (EC 5.3.3.2). Genes: DHEL01_v205764 (A0A2P5I010)
  isopentenyl diphosphate = dimethylallyl diphosphate [RHEA:23284]
